70348.3 (emmamglass/ProbioticsAndWomensHealth): Alanine, aspartate and glutamate metabolism
Organism: Acinetobacter dispersus
21 reactions and 30 genes.
The model file names no subsystems; reactions are grouped by the subsystem or pathway that their identifiers have in BiGG, VMH, KEGG or MetaCyc, so a group may be only a fragment of its pathway.
Identifiers like hht:F506_08165 are KEGG genes, often of other species, which seem to stand in for this genome's matching genes.

1. ASNN, EC 3.5.1.1, 3.5.1.38
   L-Asparagine + H2O → NH3 + L-Aspartate  (cytosol)
   Genes: hht:F506_08165 or ads:FPL17_12045

2. L-ASPARTATE-OXIDASE-RXN, EC 1.4.3.16, 1.4.3.2
   H2O + O2 + L-Aspartate → NH3 + H2O2 + Oxaloacetate  (cytosol)
   Genes: ads:FPL17_08140

3. 2-oxoglutarate-glutamate aminotransferase, EC 2.6.1.1
   2-Oxoglutarate + L-Aspartate ⇌ L-Glutamate + Oxaloacetate  (cytosol)
   Genes: ads:FPL17_01245

4. ALT, EC 2.6.1.2
   2-Oxoglutarate + L-Alanine ⇌ Pyruvate + L-Glutamate  (cytosol)
   Genes: lhk:LHK_02491 or ads:FPL17_07145

5. Gaba Transaminase, EC 2.6.1.19
   GABA + 2-Oxoglutarate ⇌ 4-Oxobutanoate + L-Glutamate  (cytosol)
   Genes: ads:FPL17_02500

6. L-Glutamate:NAD+ oxidoreductase (deaminating), EC 1.4.1.2, 1.4.1.3, 1.4.1.4
   H2O + NAD + L-Glutamate ⇌ NADH + NH3 + 2-Oxoglutarate + H+  (cytosol)
   Genes: com:CMT41_08700 or ads:FPL17_08930 or ads:FPL17_02905

7. GOGAT, EC 1.4.1.13
   NADP + 2 L-Glutamate ⇌ NADPH + 2-Oxoglutarate + L-Glutamine + H+  (cytosol)
   Genes: ads:FPL17_15905 or ads:FPL17_15910

8. Glutamate Dehydrogenase 2, EC 1.4.1.3, 1.4.1.4
   H2O + NADP + L-Glutamate ⇌ NADPH + NH3 + 2-Oxoglutarate + H+  (cytosol)
   Genes: ads:FPL17_15905 or ads:FPL17_00905 or ads:FPL17_08930 or ads:FPL17_02905 or ads:FPL17_15910

9. 2-Oxoglutaramate amidohydrolase, EC 3.5.1.-, 3.5.1.111, 3.5.1.3
   2-Oxoglutaramate + H2O ⇌ NH3 + 2-Oxoglutarate  (cytosol)
   Genes: hgn:E6W36_08880

10. GLUN, EC 3.5.1.2, 3.5.1.38, 6.3.5.4
   H2O + L-Glutamine → NH3 + L-Glutamate  (cytosol)
   Genes: ads:FPL17_00065 or vba:IMCC26134_13785 or hht:F506_08165 or haxi:HAALTHF_04080n or fmi:F0R74_09270 or ads:FPL17_08585 or ads:FPL17_00060

11. Glutamate-Ammonia Ligase, EC 6.3.1.2
   ATP + NH3 + L-Glutamate → ADP + Phosphate + L-Glutamine + H+  (cytosol)
   Genes: ads:FPL17_01185

12. Glucosamine--Fructose-6-Phosphate Aminotransferase (Isomerizing), EC 2.6.1.16
   L-Glutamine + D-fructose-6-phosphate ⇌ L-Glutamate + D-Glucosamine phosphate  (cytosol)
   Genes: red:roselon_00100 or ads:FPL17_14725

13. (S)-1-Pyrroline-5-Carboxylate:Nadp+ Oxidoreductase, EC 1.5.1.12
   1-Pyrroline-5-carboxylate + 2 H2O + NADP ⇌ NADPH + L-Glutamate + H+  (cytosol)
   Genes: ads:FPL17_06770

14. 1-Pyrroline-5-Carboxylate Dehydrogenase, EC 1.5.1.12
   2 H2O + NAD + 1-Pyrroline-5-carboxylate ⇌ NADH + L-Glutamate + H+  (cytosol)
   Genes: ads:FPL17_06770

15. Succinate-Semialdehyde Dehydrogenase (Nad(P)+), EC 1.2.1.16, 1.2.1.79
   H2O + NADP + 4-Oxobutanoate ⇌ NADPH + Succinate + 2 H+  (cytosol)
   Genes: ads:FPL17_02695 or ads:FPL17_02505

16. Succinate-semialdehyde dehydrogenase, EC 1.2.1.16, 1.2.1.24
   H2O + NAD + 4-Oxobutanoate ⇌ NADH + Succinate + 2 H+  (cytosol)
   Genes: ads:FPL17_02695 or ads:FPL17_02505

17. 2-Oxosuccinamate amidohydrolase, EC 3.5.1.-, 3.5.1.3
   2-Oxosuccinamate + H2O ⇌ NH3 + Oxaloacetate  (cytosol)
   Genes: hgn:E6W36_08880

18. ARGSS, EC 6.3.4.5
   Citrulline + ATP + L-Aspartate → PPi + AMP + 2 H+ + L-Argininosuccinate  (cytosol)
   Genes: ads:FPL17_02090

19. 2-(Nomega-L-arginino)succinate arginine-lyase (fumarate-forming), EC 4.3.2.1
   L-Argininosuccinate ⇌ L-Arginine + Fumarate  (cytosol)
   Genes: ads:FPL17_12920

20. L-Aspartate ammonia-lyase, EC 3.5.1.38, 4.3.1.1
   L-Aspartate ⇌ NH3 + Fumarate  (cytosol)
   Genes: ads:FPL17_06755

21. L-Aspartate 4-Carboxy-Lyase (L-Alanine-Forming), EC 4.1.1.12
   L-Aspartate + H+ → CO2 + L-Alanine  (cytosol)
   Genes: ads:FPL17_02705